Organism: Mus musculus (translated from human by orthology)

Regulation collected from pathway and interaction resources:
- Tm9sf4 (Transmembrane 9 superfamily member 4) activates [this gene product] [SIGNOR; PMID 25659576]
- Ar (Androgen receptor) regulates transcription of [this gene product] [HTRIdb; PMID 20610535]
- Binding partners, no direction known: Atp6v1e1 [BioGRID, HINT, HPRD; PMID 12163484, 33065002, 35271311, 35672408, 35994636]; Ethe1 [HPRD, SPIKE; PMID 16169070]

Target: Atp6v1h
Identifier: Q8BVE3
Protein name: V-type proton ATPase subunit H